MapMan bin: Lipid metabolism > glycerolipid biosynthesis > phosphatidylethanolamine > mitochondrial phosphatidylserine decarboxylation pathway > phosphatidylserine decarboxylase
Species: Avicennia marina
Database: MapMan bin assignment (PLAZA 5.0)
Identifier: 5.2.4.3.3
Parent bin: Lipid metabolism > glycerolipid biosynthesis > phosphatidylethanolamine > mitochondrial phosphatidylserine decarboxylation pathway

Genes assigned to this bin (1):
- MSTRG.25517
